One subsystem of Roseitalea-porphyridii (paromita98/RECONSTRUCTION-OF-GENOME-SCALE-METABOLIC-MODEL), a genome-scale metabolic model of Roseitalea porphyridii: 3 reactions and 1 gene.

- NAD + D-Malate => CO2 + Pyruvate + NADH in the cytosol. (R)-Malate:NAD+ oxidoreductase (decarboxylating) (EC 1.1.1.83), no gene assigned. KEGG R00215; MetaNetX MNXR101339.
- D-Malate <=> H2O + Maleate in the cytosol. (R)-Malate hydro-lyase (EC 4.2.1.31), encoded by NZ_CP036532_1_138432_139034. KEGG R02419; MetaNetX MNXR107494.
- O2 + Gentisate => H+ + Maleylpyruvate in the cytosol. Gentisate:oxygen 1,2-oxidoreductase (decyclizing) (EC 1.13.11.4), no gene assigned.

Subsystem: gentisate degradation II